Adgrl4
Organism: Rattus norvegicus (translated from human by orthology)
Evidence: text mining, prediction, high-throughput screens or automatic expansion of pathway diagrams; not curated as such by hand
Identifier: Q9ESC1
Protein name: Adhesion G protein-coupled receptor L4

Text-mined or predicted regulation:
Tal1 regulates transcription of Adgrl4 [ARACNe-GTEx, PAZAR, DoRothEA confidence D; PMID 21795385]
Tp53 (Cellular tumor antigen p53) regulates transcription of Adgrl4 [PAZAR, DoRothEA confidence D; PMID 21394211]
Transcription factors without a cited paper, each regulates transcription of Adgrl4: A0A8I5ZMQ8, A6IHU9, A6KC47, Esr1, Foxa1, Gata2, Gata3, Mitf, Runx1 [PAZAR, DoRothEA confidence D]; A6HID6 [ReMap, DoRothEA confidence D]